Multi-process regulation > Rop GTPase regulatory system
Chondrus crispus, MapMan bin assignment (Mercator4 X4, Ensembl Plants 39)

Identifier: 27.4
Parent bin: Multi-process regulation
Child terms with annotated genes: Multi-process regulation > Rop GTPase regulatory system > RopGEF guanine nucleotide exchange activities (1)

Multi-process regulation > Rop GTPase regulatory system > RopGEF guanine nucleotide exchange activities (1):
CHC_T00003971001
